Organism: Amycolatopsis endophytica. Proteins placed by automatic annotation (unreviewed entries).

Sub-pathway: D-ribose 5-phosphate from beta-D-ribopyranose
Step 2 of 2: ribokinase (EC 2.7.1.15). Genes: rbsK (HNR02_006598, A0A853BCX8)
  D-ribose + ATP = D-ribose 5-phosphate + ADP + H(+) [RHEA:13697]

Pathway: D-ribose degradation (carbohydrate metabolism) in Amycolatopsis endophytica.
